Nucleotide excision repair - Nocardioides anomalus
KEGG pathway nano03420
Organism: Nocardioides anomalus (Prokaryotes > Bacteria > Actinomycetota > Nocardioides)
Derived from the reference map by orthology, which does not show that the pathway is active here.
Only part of this genome's gene assignments is listed here.
Class: Genetic Information Processing > Replication and repair

[Genes]
* polA (G5V58_07470): DNA polymerase I [K02335; EC 2.7.7.7]
* G5V58_15195: ATP-dependent DNA helicase UvrD2 [K03657; EC 5.6.2.4]
* G5V58_15220: ATP-dependent helicase [K03657; EC 5.6.2.4]
* pcrA (G5V58_16585): DNA helicase PcrA [K03657; EC 5.6.2.4]
* uvrA (G5V58_10165): excinuclease ABC subunit A [K03701]
* uvrB (G5V58_09420): excinuclease ABC subunit B [K03702]
* uvrC (G5V58_10185): excinuclease ABC subunit C [K03703]
* mfd (G5V58_17805): transcription-repair coupling factor [K03723; EC 5.6.2.4]
* G5V58_01480: DEAD/DEAH box helicase [K10843; EC 5.6.2.4]
